A KEGG organism pathway
Organism: Lipotes vexillifer (Yangtze River dolphin) (Eukaryotes > Animals > Mammals > Artiodactyla)
Derived from the reference map by orthology, which does not show that the pathway is active here.

Reaction sequence 1
1) GTP => Formamidopyrimidine nucleoside triphosphate. GTP + H2O <=> Formamidopyrimidine nucleoside triphosphate (R00428, EC 3.5.4.16). Catalysed by GTP cyclohydrolase IA: GCH1 (103075389).
2) Formamidopyrimidine nucleoside triphosphate => 2,5-Diaminopyrimidine nucleoside triphosphate. Formamidopyrimidine nucleoside triphosphate + H2O <=> 2,5-Diaminopyrimidine nucleoside triphosphate + Formate (R05046, EC 3.5.4.16). Catalysed by GTP cyclohydrolase IA: GCH1.
3) 2,5-Diaminopyrimidine nucleoside triphosphate <=> 2,5-Diamino-6-(5'-triphosphoryl-3',4'-trihydroxy-2'-oxopentyl)-amino-4-oxopyrimidine (R05048, EC 3.5.4.16). Catalysed by GTP cyclohydrolase IA: GCH1.
4) 2,5-Diamino-6-(5'-triphosphoryl-3',4'-trihydroxy-2'-oxopentyl)-amino-4-oxopyrimidine => 7,8-Dihydroneopterin 3'-triphosphate. 7,8-Dihydroneopterin 3'-triphosphate + H2O <=> 2,5-Diamino-6-(5'-triphosphoryl-3',4'-trihydroxy-2'-oxopentyl)-amino-4-oxopyrimidine (R04639, EC 3.5.4.16). Catalysed by GTP cyclohydrolase IA: GCH1.
5) 7,8-Dihydroneopterin 3'-triphosphate => 6-Pyruvoyltetrahydropterin. 7,8-Dihydroneopterin 3'-triphosphate <=> 6-Pyruvoyltetrahydropterin + Triphosphate (R04286, EC 4.2.3.12). Catalysed by 6-pyruvoyltetrahydropterin/6-carboxytetrahydropterin synthase: PTS (103086396).
6) 6-Pyruvoyltetrahydropterin => Tetrahydrobiopterin. Tetrahydrobiopterin + 2 NADP+ <=> 6-Pyruvoyltetrahydropterin + 2 NADPH + 2 H+ (R08208, EC 1.1.1.153). Catalysed by sepiapterin reductase: SPR (103084126).

Reaction sequence 2
1) GTP => (8S)-3',8-Cyclo-7,8-dihydroguanosine 5'-triphosphate. GTP + S-Adenosyl-L-methionine + Reduced acceptor <=> (8S)-3',8-Cyclo-7,8-dihydroguanosine 5'-triphosphate + 5'-Deoxyadenosine + L-Methionine + Acceptor (R09394, EC 4.1.99.22). Catalysed by GTP 3',8-cyclase / cyclic pyranopterin monophosphate synthase: 103088827, MOCS1 (103089094).
2) (8S)-3',8-Cyclo-7,8-dihydroguanosine 5'-triphosphate => Precursor Z. (8S)-3',8-Cyclo-7,8-dihydroguanosine 5'-triphosphate + H2O <=> Precursor Z + Diphosphate (R11372, EC 4.6.1.17). Catalysed by GTP 3',8-cyclase / cyclic pyranopterin monophosphate synthase: 103088827, MOCS1.
3) Precursor Z => Molybdopterin. Precursor Z + 2 Thiocarboxy-[sulfur-carrier protein] <=> Molybdopterin + 2 Sulfur-carrier protein (R09395, EC 2.8.1.12). Catalysed by molybdopterin synthase catalytic subunit: MOCS2 (103085708).
4) Molybdopterin => Adenylated molybdopterin. ATP + Molybdopterin <=> Diphosphate + Adenylated molybdopterin (R09726, EC 2.7.7.75). Catalysed by gephyrin: GPHN (103071899).
5) Adenylated molybdopterin => Molybdoenzyme molybdenum cofactor. Adenylated molybdopterin + Molybdate <=> Molybdoenzyme molybdenum cofactor + AMP + H2O (R09735, EC 2.10.1.1). Catalysed by gephyrin: GPHN.

Reaction sequence 3 (genes listed for only part of it)
1) GTP => Formamidopyrimidine nucleoside triphosphate. Reaction R00428 (GCH1), as in step 1 of reaction sequence 1.
2) Formamidopyrimidine nucleoside triphosphate => 2,5-Diaminopyrimidine nucleoside triphosphate. Reaction R05046 (GCH1), as in step 2 of reaction sequence 1.
3) 2,5-Diaminopyrimidine nucleoside triphosphate => 2,5-Diamino-6-(5'-triphosphoryl-3',4'-trihydroxy-2'-oxopentyl)-amino-4-oxopyrimidine. Reaction R05048 (GCH1), as in step 3 of reaction sequence 1.
4) 2,5-Diamino-6-(5'-triphosphoryl-3',4'-trihydroxy-2'-oxopentyl)-amino-4-oxopyrimidine => 7,8-Dihydroneopterin 3'-triphosphate. Reaction R04639 (GCH1), as in step 4 of reaction sequence 1.
5) 7,8-Dihydroneopterin 3'-triphosphate => Dihydroneopterin phosphate. Reaction R04638. No gene is listed for this step.
6) Dihydroneopterin phosphate => 7,8-Dihydroneopterin. Reaction R04621. No gene is listed for this step.
* Alternative to steps 5-6: 7,8-Dihydroneopterin 3'-triphosphate => 7,8-Dihydroneopterin. 7,8-Dihydroneopterin 3'-triphosphate + 3 H2O <=> 7,8-Dihydroneopterin + 3 Orthophosphate (R04620, EC 3.1.3.1). Catalysed by alkaline phosphatase: ALPL (103090229), ALPI (103090596).
7) 7,8-Dihydroneopterin => 6-(Hydroxymethyl)-7,8-dihydropterin. Reaction R03504. No gene is listed for this step.
8) 6-(Hydroxymethyl)-7,8-dihydropterin => 6-Hydroxymethyl-7,8-dihydropterin diphosphate. Reaction R03503. No gene is listed for this step.
9) From the product of step 7: 6-(Hydroxymethyl)-7,8-dihydropterin => Dihydropteroate. Reaction R03066. No gene is listed for this step.
10) From the product of step 8: 6-Hydroxymethyl-7,8-dihydropterin diphosphate => Dihydropteroate. Reaction R03067. No gene is listed for this step.
11) Dihydropteroate => Dihydrofolate. ATP + Dihydropteroate + L-Glutamate <=> ADP + Orthophosphate + Dihydrofolate (R02237, EC 6.3.2.17). Catalysed by folylpolyglutamate synthase: FPGS (103084669).
12) Dihydrofolate <=> Tetrahydrofolate. Tetrahydrofolate + NAD+ <=> Dihydrofolate + NADH + H+ (R00936, EC 1.5.1.3). Catalysed by dihydrofolate reductase: 103081819, DHFR (103085232). Alternatively: Tetrahydrofolate + NADP+ <=> Dihydrofolate + NADPH + H+ (R00939, EC 1.5.1.3). Catalysed by dihydrofolate reductase: 103081819, DHFR.

Further reactions
* 7,8-Dihydroneopterin 3'-triphosphate => 6-Carboxy-5,6,7,8-tetrahydropterin. 7,8-Dihydroneopterin 3'-triphosphate + H2O <=> 6-Carboxy-5,6,7,8-tetrahydropterin + Acetaldehyde + Triphosphate (R09959, EC 4.1.2.50). Catalysed by 6-pyruvoyltetrahydropterin/6-carboxytetrahydropterin synthase: PTS.
* Dihydrofolate <=> Folate. Dihydrofolate + NAD+ <=> Folate + NADH + H+ (R02235, EC 1.5.1.3). Catalysed by dihydrofolate reductase: 103081819, DHFR.
* Folate => Tetrahydrofolate. Tetrahydrofolate + 2 NAD+ <=> Folate + 2 NADH + 2 H+ (R00937, EC 1.5.1.3). Catalysed by dihydrofolate reductase: 103081819, DHFR.
* Tetrahydrofolate <=> THF-L-glutamate. ATP + Tetrahydrofolate + L-Glutamate <=> ADP + Orthophosphate + THF-L-glutamate (R00942, EC 6.3.2.17). Catalysed by folylpolyglutamate synthase: FPGS.
* Folate => Tetrahydrofolate. Tetrahydrofolate + 2 NADP+ <=> Folate + 2 NADPH + 2 H+ (R00940, EC 1.5.1.3). Catalysed by dihydrofolate reductase: 103081819, DHFR.
* Dihydrofolate <=> Folate. Dihydrofolate + NADP+ <=> Folate + NADPH + H+ (R02236, EC 1.5.1.3). Catalysed by dihydrofolate reductase: 103081819, DHFR.
* 6-Pyruvoyltetrahydropterin => 6-Lactoyl-5,6,7,8-tetrahydropterin. 6-Lactoyl-5,6,7,8-tetrahydropterin + NADP+ <=> 6-Pyruvoyltetrahydropterin + NADPH + H+ (R04285, EC 1.1.1.184, 1.1.1.21). Catalysed by aldehyde reductase: AKR1B1 (103088864); carbonyl reductase 1: CBR1 (103084663).
* 6-Lactoyl-5,6,7,8-tetrahydropterin => Tetrahydrobiopterin. Tetrahydrobiopterin + NADP+ <=> 6-Lactoyl-5,6,7,8-tetrahydropterin + NADPH + H+ (R01813, EC 1.1.1.153). Catalysed by sepiapterin reductase: SPR.
* Tetrahydrobiopterin => 4a-Hydroxytetrahydrobiopterin. L-Phenylalanine + Tetrahydrobiopterin + Oxygen <=> L-Tyrosine + 4a-Hydroxytetrahydrobiopterin (R07211, EC 1.14.16.1). Catalysed by phenylalanine-4-hydroxylase: PAH (103079765).
* 4a-Hydroxytetrahydrobiopterin => Dihydrobiopterin. 4a-Hydroxytetrahydrobiopterin <=> Dihydrobiopterin + H2O (R04734, EC 4.2.1.96). Catalysed by 4a-hydroxytetrahydrobiopterin dehydratase: PCBD1 (103075832), PCBD2 (103078485).
* Dihydrobiopterin <=> Tetrahydrobiopterin. Dihydrobiopterin + NADH + H+ <=> Tetrahydrobiopterin + NAD+ (R01793, EC 1.5.1.34). Catalysed by dihydropteridine reductase: QDPR (103082183).
* Tetrahydrobiopterin => 4a-Hydroxytetrahydrobiopterin. L-Tyrosine + Tetrahydrobiopterin + Oxygen <=> 3,4-Dihydroxy-L-phenylalanine + 4a-Hydroxytetrahydrobiopterin (R07212, EC 1.14.16.2). Catalysed by tyrosine 3-monooxygenase: TH (103086024).
* Tetrahydrobiopterin => 4a-Hydroxytetrahydrobiopterin. L-Tryptophan + Tetrahydrobiopterin + Oxygen <=> 5-Hydroxy-L-tryptophan + 4a-Hydroxytetrahydrobiopterin (R07213, EC 1.14.16.4). Catalysed by tryptophan 5-monooxygenase: TPH1 (103083324), TPH2 (103087968).
* Dihydrobiopterin <=> Tetrahydrobiopterin. Dihydrobiopterin + NADPH + H+ <=> Tetrahydrobiopterin + NADP+ (R01794, EC 1.5.1.34). Catalysed by dihydropteridine reductase: QDPR.
* 7,8-Dihydrobiopterin => Tetrahydrobiopterin. Tetrahydrobiopterin + NADP+ <=> 7,8-Dihydrobiopterin + NADPH + H+ (R11765, EC 1.5.1.3). Catalysed by dihydrofolate reductase: 103081819, DHFR.
* Sepiapterin => 7,8-Dihydrobiopterin. 7,8-Dihydrobiopterin + NADP+ <=> Sepiapterin + NADPH + H+ (R02975, EC 1.1.1.153, 1.1.1.184). Catalysed by sepiapterin reductase: SPR; carbonyl reductase 1: CBR1.
* 6-Pyruvoyltetrahydropterin => 6-(1'-Hydroxy-2'-oxopropyl)-tetrahydropterin. 6-(1'-Hydroxy-2'-oxopropyl)-tetrahydropterin + NADP+ <=> 6-Pyruvoyltetrahydropterin + NADPH + H+ (R11763, EC 1.1.1.153, 1.1.1.213). Catalysed by sepiapterin reductase: SPR; aldo-keto reductase family 1 member C3: 103069218.
* 6-(1'-Hydroxy-2'-oxopropyl)-tetrahydropterin => Tetrahydrobiopterin. Tetrahydrobiopterin + NADP+ <=> 6-(1'-Hydroxy-2'-oxopropyl)-tetrahydropterin + NADPH + H+ (R11764, EC 1.1.1.21). Catalysed by aldehyde reductase: AKR1B1.
* Molybdoenzyme molybdenum cofactor => Thio-molybdenum cofactor. Molybdoenzyme molybdenum cofactor + L-Cysteine + Reduced acceptor + H+ <=> Thio-molybdenum cofactor + L-Alanine + H2O + Acceptor (R11583, EC 2.8.1.9). Catalysed by molybdenum cofactor sulfurtransferase: MOCOS (103077536).
* THF-polyglutamate <=> THF-polyglutamate. ATP + THF-polyglutamate(n) + L-Glutamate <=> ADP + Orthophosphate + THF-polyglutamate(n+1) (R04241, EC 6.3.2.17). Catalysed by folylpolyglutamate synthase: FPGS.
* THF-polyglutamate => Tetrahydrofolate. THF-polyglutamate + (n-1) H2O <=> Tetrahydrofolate + (n-1) L-Glutamate (R04242, EC 3.4.19.9). Catalysed by gamma-glutamyl hydrolase: GGH (103090393).

This pathway is Folate biosynthesis - Lipotes vexillifer (Yangtze River dolphin).
KEGG pathway lve00790
Class: Metabolism > Metabolism of cofactors and vitamins

Modules complete in this genome
* Tetrahydrobiopterin biosynthesis, GTP => BH4 (M00842)
* Molybdenum cofactor biosynthesis, GTP => molybdenum cofactor (M00880)
